Clusters of the STRING functional association network
Organism: Carnobacterium divergens

Mixed, incl. CBS domain, and Prolyl oligopeptidase family: yitV, SBO17693.1, ykuL, SBO18396.1, racE, SBO18399.1
Mixed, incl. Chromosome condensation, and 3-dehydroquinate synthase: hbs, SBO17708.1, ypiA, ypiB, ypjD, cca, SBO17714.1
Mostly uncharacterized, incl. RNA capping, and Histidine kinase: yrzL, yrrK, yrzB, yrrL, SBO17492.1, liaS, liaR, fer, SBO17701.1, lytE, xpaC, yaaN, SBO18370.1, SBO18371.1
Mixed, incl. Histidine kinase, and Helix_turn_helix, Lux Regulon: SBO17492.1, liaS, liaR, xpaC, yaaN
Mixed, incl. RNA capping, and Lytic transglycosylase activity: yrzL, yrrK, yrzB, yrrL, SBO18370.1, SBO18371.1
Mixed, incl. Calcineurin-like phosphoesterase domain, ApaH type, and Aminobenzoate degradation: SBO16683.1, yutD, yutF, SBO16686.1, yhaM, SBO18136.1, SBO18137.1, SBO18138.1
Mixed, incl. Methyltransferase small domain, and Cytidyltransferase-like domain: SBO17526.1, ylbF, SBO17528.1, rsmD, coaD, SBO17531.1
Mixed, incl. Cell division, and Peptidoglycan biosynthesis: dacA, SBO16151.1, SBO16173.1, tagO, lytR, yvyE, ftsE, ftsX, SBO16187.1, murB, ftsW, SBO16746.1, SBO16763.1, SBO16858.1, pbp3r, ddl, murF, SBO17412.1, SBO17413.1, SBO17440.1, mreB, mreC, mreD, minC, minD, ftsW-2, amiD, amiD-2, murC, mrdB, ftsW-3, pbpF, divIVA, ylmH, ylmG, sepF, ylmE, ftsZ, ftsA, murG, murD, mraY, murE-2, pbpB, ftsL, mraW, mraZ, SBO18250.1, pbpA-2, SBO18309.1, SBO18362.1, SBO18364.1, SBO18429.1, SBO18555.1, SBO18588.1
Mixed, incl. Cell division, and Peptidoglycan biosynthesis: dacA, SBO16151.1, ftsE, ftsX, SBO16187.1, murB, ftsW, SBO16746.1, SBO16763.1, SBO16858.1, pbp3r, ddl, murF, SBO17412.1, SBO17413.1, SBO17440.1, mreB, mreC, mreD, minC, minD, ftsW-2, amiD, amiD-2, murC, mrdB, ftsW-3, pbpF, divIVA, ylmH, ylmG, sepF, ylmE, ftsZ, ftsA, murG, murD, mraY, murE-2, pbpB, ftsL, mraW, mraZ, SBO18250.1, pbpA-2, SBO18309.1, SBO18364.1, SBO18429.1, SBO18555.1, SBO18588.1
Cell division, and Penicillin-binding Protein dimerisation domain: murB, ftsW, pbp3r, ddl, murF, mreB, mreC, mreD, minC, minD, ftsW-2, murC, mrdB, ftsW-3, divIVA, ylmH, ylmG, sepF, ylmE, ftsZ, ftsA, murG, murD, mraY, murE-2, pbpB, ftsL, mraW, mraZ, pbpA-2, SBO18309.1
Cell division, and Penicillin-binding Protein dimerisation domain: murB, ftsW, pbp3r, ddl, murF, ftsW-2, murC, mrdB, ftsW-3, divIVA, ylmH, ylmG, sepF, ylmE, ftsZ, ftsA, murG, murD, mraY, murE-2, pbpB, ftsL, mraW, mraZ, pbpA-2
Peptidoglycan synthesis, and Cell cycle protein: murB, ftsW, pbp3r, ddl, murF, ftsW-2, murC, mrdB, ftsW-3, murG, murD, mraY, murE-2, pbpB, pbpA-2
Peptidoglycan synthesis: murB, ddl, murF, murC, murG, murD, mraY, murE-2
Translation protein SH3-like domain superfamily, and Ribosome: rpsR, rplI, rplU, rpmA, rplS
Reproduction, and Alanine racemase, N-terminal: ylmH, ylmG, sepF, ylmE, ftsZ, ftsA
Mixed, incl. Cell morphogenesis, and Side of membrane: mreB, mreC, mreD, minC, minD, SBO18309.1
Mixed, incl. Endopeptidase, NLPC/P60 domain, and LysM domain: ftsE, ftsX, SBO16187.1, SBO16746.1, SBO17412.1, SBO17413.1, amiD, SBO18364.1, SBO18429.1, SBO18555.1, SBO18588.1
Mixed, incl. Peptidase M23, and 3D domain: ftsE, ftsX, SBO16746.1, SBO18364.1, SBO18429.1, SBO18588.1
LytR_cpsA_psr family, and Glycosyl transferase family 4: SBO16173.1, tagO, lytR, yvyE, SBO18362.1
Mixed, incl. Regulation of RNA stability, and NADH:flavin oxidoreductase / NADH oxidase family: SBO16211.1, SBO16212.1, yvcJ, mgfK, whiA, yqjM
Mostly uncharacterized, incl. Bacterial nucleoid, and Arginine biosynthetic process: SBO16146.1, ybbP, cdnD, yaaK, recR, SBO16289.1, yaaO, SBO16291.1, yaaQ, yaaT, SBO16297.1, ywnA, ywnB, TP53I, yabB, SBO16302.1, rsmI, SBO16304.1, SBO16305.1, ytbE, algC, argR, SBO18302.1, ymdB, rny
Mixed, incl. Bacterial nucleoid, and S-adenosylmethionine-dependent methyltransferase activity: yaaK, recR, SBO16289.1, yaaO, SBO16291.1, yaaT, SBO16297.1, ywnA, ywnB, TP53I, yabB, SBO16302.1, rsmI, SBO16304.1, SBO16305.1, SBO18302.1, ymdB, rny
Bacterial nucleoid, and Aminotransferase class-V: yaaK, recR, SBO16289.1, yaaO, SBO16291.1
L28p-like, and Ribosome: rpmH, rpmEB, rpsT, rpmB, rpsU
Mixed, incl. GIY-YIG endonuclease, and Conserved hypothetical protein 95: TP53I, yabB, SBO16302.1, rsmI, SBO16304.1, SBO16305.1
Mixed, incl. Arginine binding, and Phosphorus-oxygen lyase activity: SBO16146.1, ybbP, cdnD, yaaQ, ytbE, algC, argR
Mostly uncharacterized, incl. ADP binding, and PD-(D/E)XK nuclease superfamily: addA, rexB, SBO17827.1, SBO17828.1, pepT, yqfO, trmK, SBO17832.1, SBO17834.1, SBO17835.1, SBO17836.1, SBO17837.1, SBO17846.1, SBO17847.1, recO, era, dgkA, yqfG, SBO17853.1, phoH, yqeY, zur, ccpN, yqfL, yqfL-2
Mixed, incl. ADP binding, and Ribosome biogenesis: SBO17846.1, SBO17847.1, recO, era, dgkA, yqfG, SBO17853.1, phoH, yqeY, zur, ccpN, yqfL, yqfL-2
Mixed, incl. HDIG domain, and K Homology domain, type 2: era, dgkA, yqfG, SBO17853.1, phoH
Mixed, incl. PD-(D/E)XK nuclease superfamily, and Regulation of RNA stability: addA, rexB, SBO17827.1, SBO17828.1, pepT, yqfO, trmK, SBO17832.1, SBO17834.1, SBO17835.1, SBO17836.1, SBO17837.1
Mixed, incl. Regulation of RNA stability, and EF-Hand 1, calcium-binding site: SBO17827.1, SBO17828.1, pepT, yqfO, trmK
Mixed, incl. Glycerolipid metabolism, and Phosphate ion transport: dhaK, gldA, dhaM, dhaL, dhaK-2, deoR, SBO16191.1, pstS, pstS-2, pstC, pstA, pstBA, pstBA-2, phoU, czrA, cadA, SBO16201.1, SBO16203.1, SBO16204.1, yvlD, hprK, lgt, ppaX, gpsA, SBO16656.1, dagK, CDIV41_270162, mgsA, plsY, SBO17786.1, SBO17787.1, plsC, yugJ, SBO18432.1, glpD, glpK, glpF, aqpZ
Mixed, incl. Glycerolipid metabolism, and Major intrinsic protein: dhaK, gldA, dhaM, dhaL, dhaK-2, deoR, gpsA, SBO16656.1, dagK, mgsA, plsY, SBO17786.1, SBO17787.1, plsC, yugJ, SBO18432.1, glpD, glpK, glpF, aqpZ
Glycerolipid metabolism, and Major intrinsic protein: dhaK, gldA, dhaM, dhaL, dhaK-2, deoR, gpsA, SBO16656.1, dagK, plsY, plsC, glpD, glpK, glpF, aqpZ
Alditol phosphate metabolic process, and Glycerolipid metabolism: gpsA, dagK, plsY, plsC, glpD, glpK, glpF
Glycerone kinase activity, and Alditol catabolic process: dhaK, gldA, dhaM, dhaL, dhaK-2, deoR
Mixed, incl. Phosphate ion transport, and Putative adhesin: pstS, pstS-2, pstC, pstA, pstBA, pstBA-2, phoU, czrA, cadA, SBO16201.1, SBO16203.1, SBO16204.1, yvlD, hprK, lgt, ppaX
Phosphate ion transport, and dUMP metabolic process: pstS, pstS-2, pstC, pstA, pstBA, pstBA-2, phoU, czrA, cadA, SBO16201.1
Inorganic phosphate transmembrane transporter activity: pstS-2, pstC, pstA, pstBA, pstBA-2
Mixed, incl. Putative adhesin, and HPr(Ser) kinase/phosphorylase-like, N-terminal domain superfamily: SBO16203.1, SBO16204.1, yvlD, hprK, lgt, ppaX
